# ABC transporters - Shinella sp. HZN7 (part 1 of 2)
KEGG pathway shz02010
Organism: Shinella sp. HZN7 (Prokaryotes > Bacteria > Alphaproteobacteria > Shinella)
Derived from the reference map by orthology, which does not show that the pathway is active here.
Class: Environmental Information Processing > Membrane transport

Interactions and regulation (reference wiring, genes placed by orthology):
  Key: -> activation, -| inhibition, => induced expression, =| repressed expression, --- binding, -+- dissociation, ..> indirect effect, -/- lost interaction, ... state change.
  Sulfate/Thiosulfate is linked to the complex of shn_03285 [cysA]/shn_17775 [cysA] + shn_03280 [cysW]/shn_17780 [cysW] + shn_03275 [cysU]/shn_17785 [cysU] + shn_17790 [cysP] (relation type not given)
  Orthophosphate is linked to the complex of shn_00540 [pstB] + shn_00535 [pstA] + shn_00530 [pstC] + shn_00525 [pstS] (relation type not given)
  L-Glutamine is linked to the complex of glnQ + shn_24610 [glnP] + shn_24615 [glnH] (relation type not given)
  Orthophosphoric monoester is linked to the complex of shn_24740 [phnC]/shn_17295 [phnC] + shn_24750 [phnE] group (shn_24750 [phnE], shn_24755 [phnE], shn_17285 [phnE], shn_17290 [phnE]) + shn_24745 [phnD]/shn_17300 [phnD] (relation type not given)
  Capsular polysaccharide is linked to the complex of shn_14445 [kpsM] + shn_14450 [kpsT] + shn_14440 [kpsE] (relation type not given)
  Taurine is linked to the complex of tauB/shn_22870 [tauB] + shn_22545 [tauC]/shn_22875 [tauC] + shn_22865 [tauA]/shn_22535 [tauA] (relation type not given)
  Alkanesulfonate is linked to the complex of shn_23415 [ssuB]/shn_26960 [ssuB]/shn_27905 [ssuB] + ssuC group (ssuC, shn_27900 [ssuC], shn_23405 [ssuC], shn_23410 [ssuC], shn_26955 [ssuC]) + shn_27895 [ssuA] group (shn_27895 [ssuA], shn_23400 [ssuA], shn_27215 [ssuA], shn_26950 [ssuA]) (relation type not given)
  Octopine/Nopaline is linked to the complex of shn_24305 [occP] group (shn_24305 [occP], shn_03225 [occP], shn_16980 [occP], shn_23260 [occP], shn_31755 [occP], shn_29245 [occP]) + shn_16990 [occQ] group (shn_16990 [occQ], shn_03215 [occQ], shn_24295 [occQ], shn_23250 [occQ], shn_31765 [occQ], shn_29235 [occQ]) + shn_29240 [occM] group (shn_29240 [occM], shn_24300 [occM], shn_23245 [occM], shn_03220 [occM], shn_31770 [occM], shn_16985 [occM]) + shn_29230 [occT] group (shn_29230 [occT], shn_24310 [occT], shn_16975 [occT], shn_24290 [occT], shn_03245 [occT], shn_31760 [occT], shn_23255 [occT]) (relation type not given)
  Spermidine/Putrescine is linked to the complex of shn_24660 [potA] group (shn_24660 [potA], shn_25100 [potA], shn_25220 [potA], shn_16775 [potA], shn_10750 [potA], shn_11220 [potA], shn_30275 [potA], shn_17225 [potA], shn_17255 [potA], shn_12010 [potA], shn_25420 [potA]) + shn_24655 [potB] group (shn_24655 [potB], shn_25105 [potB], shn_25210 [potB], shn_16770 [potB], shn_25410 [potB], shn_10755 [potB], shn_11210 [potB], shn_30270 [potB], shn_17210 [potB], shn_17250 [potB], shn_12020 [potB]) + shn_24650 [potC] group (shn_24650 [potC], shn_25110 [potC], shn_25215 [potC], shn_16765 [potC], shn_25415 [potC], shn_10760 [potC], shn_11215 [potC], shn_30265 [potC], shn_17245 [potC], shn_12025 [potC], shn_17215 [potC]) + shn_24665 [potD] group (shn_24665 [potD], shn_25115 [potD], shn_25205 [potD], shn_16780 [potD], shn_25405 [potD], shn_10765 [potD], shn_11225 [potD], shn_30235 [potD], shn_30260 [potD], shn_17220 [potD], shn_17260 [potD], shn_05990 [potD], shn_12015 [potD]) (relation type not given)
  Thiamine is linked to the complex of shn_19240 [thiQ] + shn_19235 [thiP] + shn_19230 [thiB] (relation type not given)
  Fe3+ is linked to the complex of shn_07920 [afuC] group (shn_07920 [afuC], shn_26585 [afuC], shn_26600 [afuC], shn_10695 [afuC], shn_14555 [afuC]) + shn_26590 [afuB] group (shn_26590 [afuB], shn_26605 [afuB], shn_10700 [afuB], shn_29465 [afuB], shn_01900 [afuB], shn_14550 [afuB]) + shn_26580 [afuA] group (shn_26580 [afuA], shn_26610 [afuA], shn_26615 [afuA], shn_10705 [afuA], shn_29470 [afuA], shn_01970 [afuA], shn_14560 [afuA], shn_19440 [afuA]) (relation type not given)
  Molybdate is linked to the complex of shn_02085 [modC] + shn_02080 [modB] + shn_10855 [modA]/shn_02075 [modA] (relation type not given)
  L-Cystine is linked to the complex of shn_16145 [tcyC] + shn_16140 [tcyB] + shn_16135 [tcyA] (relation type not given)
  L-Amino acid is linked to the complex of glnQ group (glnQ, shn_09480 [aapP], shn_33855 [aapP], shn_32365 [aapP], shn_26095 [aapP]) + shn_12330 [aapM] group (shn_12330 [aapM], shn_25345 [aapM], shn_09475 [aapM], shn_26090 [aapM], shn_27880 [aapM], shn_33850 [aapM]) + shn_12335 [aapQ] group (shn_12335 [aapQ], shn_25340 [aapQ], shn_09470 [aapQ], shn_26085 [aapQ], shn_27885 [aapQ], shn_33845 [aapQ]) + shn_12340 [aapJ] group (shn_12340 [aapJ], shn_25335 [aapJ], shn_09465 [aapJ], shn_26080 [aapJ], shn_27890 [aapJ], shn_16505 [aapJ], shn_33840 [aapJ]) (relation type not given)
  Lipoprotein is linked to the complex of shn_07115 [lolD] + shn_07110 [lolC_E_F] (relation type not given)
  Putrescine is linked to the complex of shn_01885 [potI] + shn_01875 [potG] + shn_01870 [potF] + shn_01880 [potH] (relation type not given)
  L-Arginine/L-Ornithine is linked to the complex of glnQ + shn_32335 [aotQ]/shn_29800 [aotQ] + shn_32330 [aotM]/shn_29795 [aotM] + shn_32340 [aotJ]/shn_29805 [aotJ] (relation type not given)
  Lipopolysaccharide is linked to the complex of shn_00065 [lptB] + shn_06375 [lptG] + shn_06380 [lptF] (relation type not given)
  Heme is linked to the complex of shn_19490 [ccmA] + shn_19485 [ccmB] + shn_19480 [ccmC] (relation type not given)
  Maltose/Maltodextrin is linked to shn_29825 [malK] group (shn_29825 [malK], shn_11275 [malK], shn_17330 [malK], shn_23790 [malK], shn_04560 [malK], shn_14205 [malK], shn_31500 [malK], shn_24325 [malK], shn_24255 [msmX], shn_24565 [msmX], shn_25325 [msmX], shn_26440 [msmX], shn_26445 [msmX], shn_04610 [msmX], shn_23435 [msmX], shn_24850 [msmX], shn_16715 [msmX], shn_29170 [msmX], shn_28770 [msmX], shn_16875 [msmX], shn_10270 [msmX], shn_14615 [msmX], shn_14680 [msmX], shn_15930 [msmX], shn_17175 [msmX], shn_23955 [msmX], shn_32315 [msmX]) (relation type not given)
  Betaine/Choline/L-Proline is linked to the complex of shn_27255 [proV] group (shn_27255 [proV], shn_23635 [proV], shn_13235 [proV], shn_10505 [proV]) + shn_27250 [proW] group (shn_27250 [proW], shn_23640 [proW], shn_13230 [proW], shn_05670 [proW], shn_10500 [proW]) + shn_27260 [proX] group (shn_27260 [proX], shn_23630 [proX], shn_13225 [proX], shn_05665 [proX], shn_10495 [proX]) (relation type not given)
  Betaine/Choline/L-Proline is linked to the complex of shn_23165 [opuA]/shn_15960 [opuA] + shn_23160 [opuBD] group (shn_23160 [opuBD], shn_23170 [opuBD], shn_15955 [opuBD], shn_15965 [opuBD]) + shn_23175 [opuC]/shn_15970 [opuC] (relation type not given)
  Galactose oligosaccharide/Cyclomaltodextrin/Maltodextrin is linked to shn_29825 [malK] group (relation type not given)
  Hydroxyproline is linked to the complex of shn_20845 [lhpP] + shn_20850 [lhpM] + glnQ + shn_20855 [lhpN] (relation type not given)
  L-Valine/L-Leucine/L-Isoleucine is linked to the complex of shn_14390 [livF] group (shn_14390 [livF], shn_17070 [livF], shn_16005 [livF], shn_16200 [livF], shn_17395 [livF], shn_16465 [livF], shn_21700 [livF], shn_22500 [livF], shn_23585 [livF], shn_29430 [livF], shn_32900 [livF]) + livG group (livG, shn_16195 [livG], shn_23590 [livG], shn_16470 [livG], shn_29435 [livG], shn_32895 [livG], shn_14395 [livG], shn_17065 [livG], shn_21695 [livG], shn_21730 [livG], shn_17390 [livG], shn_22505 [livG]) + shn_14400 [livM] group (shn_14400 [livM], shn_17080 [livM], shn_16015 [livM], shn_16190 [livM], shn_17405 [livM], shn_16475 [livM], shn_21690 [livM], shn_21735 [livM], shn_22490 [livM], shn_23575 [livM], shn_32890 [livM]) + shn_16020 [livH] group (shn_16020 [livH], shn_16185 [livH], shn_17400 [livH], shn_23580 [livH], shn_16480 [livH], shn_29425 [livH], shn_06470 [livH], shn_32885 [livH], shn_14405 [livH], shn_17075 [livH], shn_21685 [livH], shn_21740 [livH], shn_22495 [livH]) + shn_16025 [livK] group (shn_16025 [livK], shn_16180 [livK], shn_12445 [livK], shn_23595 [livK], shn_26770 [livK], shn_16485 [livK], shn_29440 [livK], shn_32585 [livK], shn_32880 [livK], shn_14380 [livK], shn_17060 [livK], shn_21680 [livK], shn_17380 [livK], shn_21745 [livK], shn_22510 [livK], shn_09205 [livK], shn_10840 [livK]) (relation type not given)
  Melibiose/Raffinose/Isomaltotriose is linked to the complex of shn_24255 [msmX] group (shn_24255 [msmX], shn_24565 [msmX], shn_25325 [msmX], shn_26440 [msmX], shn_26445 [msmX], shn_04610 [msmX], shn_23435 [msmX], shn_24850 [msmX], shn_16715 [msmX], shn_29170 [msmX], shn_28770 [msmX], shn_16875 [msmX], shn_10270 [msmX], shn_14615 [msmX], shn_14680 [msmX], shn_15930 [msmX], shn_17175 [msmX], shn_23955 [msmX], shn_32315 [msmX]) + shn_11285 [msmG] + shn_11290 [msmF] + shn_11295 [msmE] (relation type not given)
  Mannitol/D-Sorbitol is linked to the complex of shn_29825 [malK] group + shn_04555 [smoG]/shn_14210 [smoG] + shn_04550 [smoF]/shn_14215 [smoF] + shn_04545 [smoE]/shn_14220 [smoE] (relation type not given)
  D-Methionine is linked to the complex of shn_27925 [metN]/shn_28680 [metN]/shn_22555 [metN] + shn_27930 [metI]/shn_28685 [metI]/shn_22550 [metI] + shn_27935 [metQ] group (shn_27935 [metQ], shn_28670 [metQ], shn_28675 [metQ], shn_22560 [metQ]) (relation type not given)
  Urea is linked to the complex of shn_29625 [urtE]/shn_29670 [urtE]/shn_10810 [urtE] + shn_29630 [urtD]/shn_10815 [urtD]/shn_29675 [urtD] + shn_29635 [urtC]/shn_10820 [urtC]/shn_29680 [urtC] + shn_29640 [urtB]/shn_10825 [urtB]/shn_29685 [urtB] + shn_29645 [urtA]/shn_29665 [urtA]/shn_10830 [urtA] (relation type not given)
  Sucrose/Maltose/alpha,alpha-Trehalose is linked to the complex of shn_01785 [aglE] + shn_01805 [aglK] group (shn_01805 [aglK], shn_24255 [msmX], shn_24565 [msmX], shn_25325 [msmX], shn_26440 [msmX], shn_26445 [msmX], shn_04610 [msmX], shn_23435 [msmX], shn_24850 [msmX], shn_16715 [msmX], shn_29170 [msmX], shn_28770 [msmX], shn_16875 [msmX], shn_10270 [msmX], shn_14615 [msmX], shn_14680 [msmX], shn_15930 [msmX], shn_17175 [msmX], shn_23955 [msmX], shn_32315 [msmX]) + shn_01795 [aglG] + shn_01790 [aglF] (relation type not given)
  Digalacturonate is linked to the complex of shn_24330 [aguG] + shn_24335 [aguF] + shn_24340 [aguE] (relation type not given)
  Oligopeptide is linked to the complex of shn_16115 [oppF] + shn_16120 [oppC] + shn_16125 [oppB] + shn_16130 [oppA] (relation type not given)
  Dipeptide/Heme/5-Aminolevulinate is linked to the complex of shn_02010 [dppF] + shn_02000 [dppC] + shn_01995 [dppB] + shn_01990 [dppA] (relation type not given)
  alpha,alpha-Trehalose/Maltose is linked to the complex of shn_11275 [malK] group (shn_29825 [malK], shn_11275 [malK], shn_17330 [malK], shn_23790 [malK], shn_04560 [malK], shn_14205 [malK], shn_31500 [malK], shn_24325 [malK]) + shn_23780 [thuG] + shn_23785 [thuF]/shn_24430 [thuF] + shn_23810 [thuE]/shn_24425 [thuE] (relation type not given)
  Cellobiose is linked to shn_24255 [msmX] group (relation type not given)
  alpha-1,5-L-Arabinobiose/alpha-1,5-L-Arabinotriose/alpha-1,5-L-Arabinotetraose is linked to shn_24255 [msmX] group (relation type not given)
  Chitobiose is linked to shn_24255 [msmX] group (relation type not given)
  Phospholipid is linked to the complex of shn_09865 [mlaF] + shn_09870 [mlaE] + shn_09860 [mlaD] (relation type not given)
  Coelichelin/Fe-enterobactin is linked to the complex of shn_29905 [fagD] + shn_29910 [fepD] + shn_29920 [fepC] + shn_29915 [fepG] (relation type not given)
  Fe(III)hydroxamate is linked to the complex of shn_04725 [fhuD] + shn_04720 [fhuB] + shn_04715 [fhuC] (relation type not given)
  D-Glucose/D-Mannose is linked to the complex of shn_24255 [msmX] group + shn_29175 [gtsC]/shn_10275 [gtsC]/shn_15925 [gtsC] + shn_29180 [gtsB]/shn_10280 [gtsB]/shn_15920 [gtsB] + shn_29185 [gtsA]/shn_10285 [gtsA]/shn_15915 [gtsA] (relation type not given)
  Adenosine/Inosine/Uridine is linked to the complex of shn_29100 [bmpA] group (shn_29100 [bmpA], shn_21000 [bmpA], shn_32665 [bmpA], shn_09520 [bmpA]) + shn_32650 [nupC]/shn_21020 [nupC]/shn_09525 [nupC] + shn_32660 [nupA]/shn_21010 [nupA]/shn_09535 [nupA] + shn_21015 [nupB]/shn_32655 [nupB]/shn_09530 [nupB] (relation type not given)
  Zinc cation is linked to the complex of shn_04755 [znuC]/shn_10240 [znuC] + shn_04750 [znuB]/shn_10235 [znuB] + shn_04760 [znuA]/shn_10245 [znuA] (relation type not given)
  Fe2+/Manganese is linked to the complex of shn_15850 [sitB] + shn_15860 [sitD] + shn_15855 [sitC] + shn_15845 [sitA] (relation type not given)
  L-Arabinose is linked to the complex of shn_23895 [araH] + shn_23905 [araF] (relation type not given)
  D-Xylose is linked to the complex of shn_16365 [xylG]/shn_13580 [xylG] + shn_16360 [xylH]/shn_13575 [xylH] + shn_16370 [xylF]/shn_13570 [xylF] (relation type not given)
  AI-2/D-Ribose/D-Xylose is linked to the complex of shn_23530 [rbsA] group (shn_23530 [rbsA], shn_20040 [rbsA], shn_15770 [rbsA], shn_19650 [rbsA], shn_02650 [rbsA], shn_02805 [rbsA], shn_27090 [rbsA], shn_23680 [rbsA], shn_26010 [rbsA], shn_26140 [rbsA], shn_27955 [rbsA], shn_32765 [rbsA]) + shn_02800 [rbsC] group (shn_02800 [rbsC], shn_02810 [rbsC], shn_27080 [rbsC], shn_23685 [rbsC], shn_25550 [rbsC], shn_25560 [rbsC], shn_26015 [rbsC], shn_26020 [rbsC], shn_26145 [rbsC], shn_26150 [rbsC], shn_27960 [rbsC], shn_27965 [rbsC], shn_19640 [rbsC], shn_19645 [rbsC], shn_20045 [rbsC], shn_15765 [rbsC], shn_02655 [rbsC], shn_23535 [rbsC]) + shn_02795 [rbsB] group (shn_02795 [rbsB], shn_27085 [rbsB], shn_23525 [rbsB], shn_23675 [rbsB], shn_25555 [rbsB], shn_26025 [rbsB], shn_26135 [rbsB], shn_27950 [rbsB], shn_19655 [rbsB], shn_32755 [rbsB], shn_33445 [rbsB], shn_20035 [rbsB], shn_15760 [rbsB], shn_02660 [rbsB]) (relation type not given)
  D-Galactofuranose is linked to the complex of shn_02605 [ytfQ]/shn_23335 [ytfQ] + shn_23330 [ytfR]/shn_02610 [ytfR] + shn_23320 [ytfT] group (shn_23320 [ytfT], shn_02615 [ytfT], shn_02620 [ytfT], shn_23325 [ytfT]) (relation type not given)
  Biotin is linked to the complex of shn_04155 [bioN] + shn_04160 [bioM] + shn_04150 [bioY] (relation type not given)
  D-Fructose is linked to the complex of shn_32445 [frcA]/shn_21425 [frcA] + shn_32450 [frcC]/shn_21430 [frcC] + shn_32455 [frcB]/shn_21435 [frcB] (relation type not given)
  D-Rhamnose is linked to the complex of shn_01450 [rhaT] + shn_01460 [rhaQ] + shn_01455 [rhaP] + shn_01445 [rhaS] (relation type not given)
  Erythritol is linked to the complex of shn_27370 [eryE]/shn_16415 [eryE] + shn_27375 [eryF]/shn_16410 [eryF] + shn_27360 [eryG]/shn_16405 [eryG] (relation type not given)
  Xylitol is linked to the complex of shn_29740 [xltA] + shn_29745 [xltB] + shn_29750 [xltC] (relation type not given)
  Biotin is linked to shn_04150 [bioY] (relation type not given)
  sn-Glycerol 3-phosphate is linked to the complex of ugpC + shn_22260 [ugpE] + shn_22255 [ugpA] + shn_22250 [ugpB] (relation type not given)
  myo-Inositol is linked to the complex of shn_17425 [inositol transport system ATP-binding protein]/shn_13550 [inositol transport system ATP-binding protein] + shn_17420 [inositol transport system permease protein]/shn_13555 [inositol transport system permease protein] + shn_17430 [inositol transport system substrate-binding protein]/shn_28500 [inositol transport system substrate-binding protein]/shn_13545 [inositol transport system substrate-binding protein] (relation type not given)
  Glycerol is linked to the complex of shn_19030 [glpS]/shn_16905 [glpS] + shn_19015 [glpQ] + shn_19020 [glpP] + shn_19005 [glpV] + shn_19025 [glpT]/shn_16900 [glpT] (relation type not given)

Genes:
  shn_17790: thiosulfate transporter subunit [K02048]
  shn_03270: sulfate transporter subunit [K23163]
  shn_03275: sulfate ABC transporter permease subunit CysT [K02046]
  shn_17785: sulfate ABC transporter permease subunit CysT [K02046]
  shn_03280: sulfate ABC transporter permease subunit CysW [K02047]
  shn_17780: sulfate ABC transporter permease subunit CysW [K02047]
  shn_03285: sulfate ABC transporter ATP-binding protein [K02045; EC 7.3.2.3]
  shn_17775: sulfate ABC transporter ATP-binding protein [K02045; EC 7.3.2.3]
  shn_22865: taurine ABC transporter substrate-binding protein [K15551]
  shn_22535: taurine ABC transporter substrate-binding protein [K15551]
  shn_22545: taurine ABC transporter permease [K15552]
  shn_22875: taurine ABC transporter permease [K15552]
  shn_22870: nitrate ABC transporter ATP-binding protein [K10831; EC 7.6.2.7]
  tauB (shn_22540): taurine transporter ATP-binding subunit [K10831; EC 7.6.2.7]
  shn_27895: ABC transporter substrate-binding protein [K15553]
  shn_23400: hypothetical protein [K15553]
  shn_27215: ABC transporter substrate-binding protein [K15553]
  shn_26950: sulfonate ABC transporter substrate-binding protein [K15553]
  shn_27900: ABC transporter permease [K15554]
  shn_23405: hypothetical protein [K15554]
  shn_23410: hypothetical protein [K15554]
  shn_26955: ABC transporter permease [K15554]
  ssuC (shn_27220): alkanesulfonate transporter permease subunit [K15554]
  shn_23415: sulfonate ABC transporter ATP-binding protein [K15555; EC 7.6.2.14]
  shn_26960: nitrate/sulfonate/bicarbonate ABC transporter ATP-binding protein [K15555; EC 7.6.2.14]
  shn_27905: ABC transporter [K15555; EC 7.6.2.14]
  shn_10855: molybdate ABC transporter substrate-binding protein [K02020]
  shn_02075: molybdate ABC transporter substrate-binding protein [K02020]
  shn_02080: molybdate ABC transporter permease [K02018]
  shn_02085: molybdenum ABC transporter ATP-binding protein [K02017; EC 7.3.2.5]
  shn_26580: ABC transporter substrate-binding protein [K02012]
  shn_26610: iron ABC transporter substrate-binding protein [K02012]
  shn_26615: iron ABC transporter substrate-binding protein [K02012]
  shn_10705: ABC transporter substrate-binding protein [K02012]
  shn_29470: ABC transporter substrate-binding protein [K02012]
  shn_01970: iron ABC transporter substrate-binding protein [K02012]
  shn_14560: putative 2-aminoethylphosphonate ABC transporter substrate-binding protein [K02012]
  shn_19440: iron ABC transporter [K02012]
  shn_26590: ABC transporter permease [K02011]
  shn_26605: iron ABC transporter permease [K02011]
  shn_10700: ABC transporter permease [K02011]
  shn_29465: iron ABC transporter permease [K02011]
  shn_01900: iron ABC transporter permease [K02011]
  shn_14550: iron ABC transporter permease [K02011]
  shn_07920: iron ABC transporter ATP-binding protein [K02010; EC 7.2.2.7]
  shn_26585: ABC transporter ATP-binding protein [K02010; EC 7.2.2.7]
  shn_26600: sugar ABC transporter substrate-binding protein [K02010; EC 7.2.2.7]
  shn_10695: ABC transporter ATP-binding protein [K02010; EC 7.2.2.7]
  shn_14555: amino acid ABC transporter substrate-binding protein [K02010; EC 7.2.2.7]
  shn_19230: thiamine ABC transporter substrate binding subunit [K02064]
  shn_19235: thiamine/thiamine pyrophosphate ABC transporter, permease protein [K02063]
  shn_19240: thiamine ABC transporter, ATP-binding protein [K02062; EC 7.6.2.15]
  shn_24665: ABC transporter substrate-binding protein [K11069]
  shn_25115: putrescine/spermidine ABC transporter substrate-binding protein [K11069]
  shn_25205: ABC transporter substrate-binding protein [K11069]
  shn_16780: ABC transporter substrate-binding protein [K11069]
  shn_25405: spermidine/putrescine ABC transporter substrate-binding protein [K11069]
  shn_10765: spermidine/putrescine ABC transporter substrate-binding protein [K11069]
  shn_11225: polyamine ABC transporter substrate-binding protein [K11069]
  shn_30235: putrescine/spermidine ABC transporter substrate-binding protein [K11069]
  shn_30260: putrescine/spermidine ABC transporter substrate-binding protein [K11069]
  shn_17220: spermidine/putrecine ABC transporter substrate-binding protein [K11069]
  shn_17260: spermidine/putrescine ABC transporter substrate-binding protein [K11069]
  shn_05990: spermidine/putrescine ABC transporter substrate-binding protein [K11069]
  shn_12015: potassium transporter Trk [K11069]
  shn_24650: ABC transporter permease [K11070]
  shn_25110: ABC transporter permease [K11070]
  shn_25215: ABC transporter permease [K11070]
  shn_16765: ABC transporter permease [K11070]
  shn_25415: spermidine/putrescine ABC transporter permease [K11070]
  shn_10760: ABC transporter permease [K11070]
  shn_11215: spermidine/putrescine ABC transporter [K11070]
  shn_30265: ABC transporter permease [K11070]
  shn_17245: ABC transporter permease [K11070]
  shn_12025: ABC transporter permease [K11070]
  shn_17215: hypothetical protein [K11070]
  shn_24655: spermidine/putrescine ABC transporter permease [K11071]
  shn_25105: ABC transporter permease [K11071]
  shn_25210: spermidine/putrescine ABC transporter permease [K11071]
  shn_16770: spermidine/putrescine ABC transporter [K11071]
  shn_25410: spermidine/putrescine ABC transporter permease [K11071]
  shn_10755: ABC transporter permease [K11071]
  shn_11210: spermidine/putrescine ABC transporter [K11071]
  shn_30270: ABC transporter permease [K11071]
  shn_17210: hypothetical protein [K11071]
  shn_17250: spermidine/putrescine ABC transporter permease [K11071]
  shn_12020: ABC transporter permease [K11071]
  shn_24660: polyamine ABC transporter ATP-binding protein [K11072; EC 7.6.2.11]
  shn_25100: spermidine/putrescine ABC transporter ATP-binding protein [K11072; EC 7.6.2.11]
  shn_25220: spermidine/putrescine ABC transporter ATP-binding protein [K11072; EC 7.6.2.11]
  shn_16775: Fe3+/spermidine/putrescine ABC transporter ATP-binding protein [K11072; EC 7.6.2.11]
  shn_10750: spermidine/putrescine ABC transporter ATP-binding protein [K11072; EC 7.6.2.11]
  shn_11220: Fe3+/spermidine/putrescine ABC transporter ATP-binding protein [K11072; EC 7.6.2.11]
  shn_30275: spermidine/putrescine ABC transporter ATP-binding protein [K11072; EC 7.6.2.11]
  shn_17225: spermidine/putrescine ABC transporter ATP-binding protein [K11072; EC 7.6.2.11]
  shn_17255: spermidine/putrescine ABC transporter ATP-binding protein [K11072; EC 7.6.2.11]
  shn_12010: spermidine/putrescine ABC transporter ATP-binding protein [K11072; EC 7.6.2.11]
  shn_25420: spermidine/putrescine ABC transporter ATP-binding protein [K11072; EC 7.6.2.11]
  shn_01870: spermidine/putrescine ABC transporter substrate-binding protein PotF [K11073]
  shn_01885: spermidine/putrescine ABC transporter permease [K11074]
  shn_01880: putrescine/spermidine ABC transporter permease [K11075]
  shn_01875: ABC transporter ATP-binding protein [K11076; EC 7.6.2.16]
  shn_27260: hypothetical protein [K02002]
  shn_23630: ABC transporter [K02002]
  shn_13225: glycine/betaine ABC transporter substrate-binding protein [K02002]
  shn_05665: ABC transporter substrate-binding protein [K02002]
  shn_10495: ABC transporter substrate-binding protein [K02002]
  shn_27250: hypothetical protein [K02001]
  shn_23640: ABC transporter permease [K02001]
  shn_13230: choline ABC transporter permease subunit [K02001]
  shn_05670: ABC transporter permease [K02001]
  shn_10500: ABC transporter permease [K02001]
  shn_27255: hypothetical protein [K02000; EC 7.6.2.9]
  shn_23635: ABC transporter ATP-binding protein [K02000; EC 7.6.2.9]
  shn_13235: choline ABC transporter ATP-binding protein [K02000; EC 7.6.2.9]
  shn_10505: proline/glycine betaine ABC transporter ATP-binding protein [K02000; EC 7.6.2.9]
  shn_23175: glycine/betaine ABC transporter substrate-binding protein [K05845]
  shn_15970: ABC transporter permease [K05845]
  shn_23160: choline ABC transporter permease [K05846]
  shn_23170: ABC transporter permease [K05846]
  shn_15955: ABC transporter [K05846]
  shn_15965: ABC transporter permease [K05846]
  shn_23165: ABC transporter ATP-binding protein [K05847; EC 7.6.2.9]
  shn_15960: amino acid ABC transporter ATP-binding protein [K05847; EC 7.6.2.9]
  shn_29825: ABC transporter ATP-binding protein [K10111; EC 7.5.2.-]
  shn_11275: sugar ABC transporter ATP-binding protein [K10111; EC 7.5.2.-]
  shn_17330: sugar ABC transporter ATP-binding protein [K10111; EC 7.5.2.-]
  shn_23790: sugar ABC transporter ATP-binding protein [K10111; EC 7.5.2.-]
  shn_04560: sugar ABC transporter ATP-binding protein [K10111; EC 7.5.2.-]
  shn_14205: sugar ABC transporter ATP-binding protein [K10111; EC 7.5.2.-]
  shn_31500: hypothetical protein [K10111; EC 7.5.2.-]
  shn_24325: ABC transporter ATP-binding protein [K10111; EC 7.5.2.-]
  shn_24255: ABC transporter ATP-binding protein [K10112; EC 7.5.2.-]
  shn_24565: sugar ABC transporter ATP-binding protein [K10112; EC 7.5.2.-]
